Organism: Trochodendron aralioides
Source: MapMan bin assignment (PLAZA 5.0)

Genes assigned to this bin (1):
- TAR636G3003

MapMan bin: Protein homeostasis > ubiquitin-proteasome system > ubiquitin-fold protein conjugation > Cullin-based ubiquitylation complexes > CUL4-DDB1 E3 ubiquitin ligase complexes > substrate adaptor activities > substrate adaptor (OZS3)
Identifier: 19.2.2.8.3.4.1
Parent bin: Protein homeostasis > ubiquitin-proteasome system > ubiquitin-fold protein conjugation > Cullin-based ubiquitylation complexes > CUL4-DDB1 E3 ubiquitin ligase complexes > substrate adaptor activities
